Pathway: Citrate cycle (TCA cycle) - Antechinus flavipes (yellow-footed antechinus)
KEGG pathway afz00020
Organism: Antechinus flavipes (yellow-footed antechinus) (Eukaryotes > Animals > Mammals > other Metatheria)
Genes are placed on KEGG's reference pathway by orthology. The organism may not use every step.
Class: Metabolism > Carbohydrate metabolism

[Citrate cycle, second carbon oxidation, 2-oxoglutarate => oxaloacetate (module M00011, complete in this genome)]
1) 2-Oxoglutarate + Enzyme N6-(lipoyl)lysine => [Dihydrolipoyllysine-residue succinyltransferase] S-succinyldihydrolipoyllysine. Reaction R00621 then R03316 or R01700. No gene is listed for this step.
2) [Dihydrolipoyllysine-residue succinyltransferase] S-succinyldihydrolipoyllysine <=> Succinyl-CoA + Enzyme N6-(dihydrolipoyl)lysine. Succinyl-CoA + Enzyme N6-(dihydrolipoyl)lysine <=> CoA + [Dihydrolipoyllysine-residue succinyltransferase] S-succinyldihydrolipoyllysine (R02570, EC 2.3.1.61). Catalysed by 2-oxoglutarate dehydrogenase E2 component (dihydrolipoamide succinyltransferase): DLST (127549491).
3) Enzyme N6-(dihydrolipoyl)lysine <=> Enzyme N6-(lipoyl)lysine. Enzyme N6-(dihydrolipoyl)lysine + NAD+ <=> Enzyme N6-(lipoyl)lysine + NADH + H+ (R07618, EC 1.8.1.4). Catalysed by dihydrolipoyl dehydrogenase: DLD (127564815).
4) Succinyl-CoA <=> Succinate. GTP + Succinate + CoA <=> GDP + Orthophosphate + Succinyl-CoA (R00432, EC 6.2.1.4). Catalysed by succinyl-CoA synthetase alpha subunit: SUCLG1 (127547424). Alternatively: ITP + Succinate + CoA <=> IDP + Orthophosphate + Succinyl-CoA (R00727, EC 6.2.1.4). Catalysed by succinyl-CoA synthetase alpha subunit: SUCLG1.
5) Succinate <=> Fumarate. Quinone + Succinate <=> Hydroquinone + Fumarate (R02164, EC 1.3.5.1). Catalysed by succinate dehydrogenase (ubiquinone) flavoprotein subunit: SDHA (127543575); succinate dehydrogenase (ubiquinone) iron-sulfur subunit: SDHB (127555810); succinate dehydrogenase (ubiquinone) cytochrome b560 subunit: SDHC (127562493); succinate dehydrogenase (ubiquinone) membrane anchor subunit: SDHD (127554993).
6) Fumarate <=> (S)-Malate. (S)-Malate <=> Fumarate + H2O (R01082, EC 4.2.1.2). Catalysed by fumarate hydratase, class II: FH (127559605).
7) (S)-Malate <=> Oxaloacetate. (S)-Malate + NAD+ <=> Oxaloacetate + NADH + H+ (R00342, EC 1.1.1.37). Catalysed by malate dehydrogenase: MDH1 (127548129); malate dehydrogenase: MDH2 (127558658).

[Citrate cycle, first carbon oxidation, oxaloacetate => 2-oxoglutarate (module M00010, complete in this genome)]
1) Oxaloacetate + Acetyl-CoA <=> Citrate. Citrate + CoA <=> Acetyl-CoA + H2O + Oxaloacetate (R00351, EC 2.3.3.1). Catalysed by citrate synthase: CS (127539125).
2) Citrate <=> Isocitrate. Citrate <=> cis-Aconitate + H2O (R01325, EC 4.2.1.3). Catalysed by aconitate hydratase: ACO2 (127538424). Then: Isocitrate <=> cis-Aconitate + H2O (R01900, EC 4.2.1.3). Catalysed by aconitate hydratase: ACO2. Alternatively: Citrate <=> Isocitrate (R01324, EC 4.2.1.3). Catalysed by aconitate hydratase: ACO2.
3) Isocitrate => 2-Oxoglutarate. Isocitrate + NADP+ <=> Oxalosuccinate + NADPH + H+ (R01899, EC 1.1.1.42). Catalysed by isocitrate dehydrogenase: IDH2 (127551400), IDH1 (127553164), 127559976. Then: Oxalosuccinate <=> 2-Oxoglutarate + CO2 (R00268, EC 1.1.1.42). Catalysed by isocitrate dehydrogenase: IDH2, IDH1, 127559976. Alternatively: Isocitrate + NADP+ <=> 2-Oxoglutarate + CO2 + NADPH + H+ (R00267, EC 1.1.1.42). Catalysed by isocitrate dehydrogenase: IDH2, IDH1, 127559976. Alternatively: Isocitrate + NAD+ <=> 2-Oxoglutarate + CO2 + NADH + H+ (R00709, EC 1.1.1.41). Catalysed by isocitrate dehydrogenase (NAD+): 127564657.

[Pyruvate oxidation, pyruvate => acetyl-CoA (module M00307, complete in this genome)]
1) Pyruvate + Thiamin diphosphate => 2-(alpha-Hydroxyethyl)thiamine diphosphate. Pyruvate + Thiamin diphosphate <=> 2-(alpha-Hydroxyethyl)thiamine diphosphate + CO2 (R00014, EC 1.2.4.1). Catalysed by pyruvate dehydrogenase E1 component subunit alpha: PDHA1 (127553984), 127562789; pyruvate dehydrogenase E1 component subunit beta: PDHB (127550698).
2) 2-(alpha-Hydroxyethyl)thiamine diphosphate + Enzyme N6-(lipoyl)lysine <=> [Dihydrolipoyllysine-residue acetyltransferase] S-acetyldihydrolipoyllysine + Thiamin diphosphate (R03270, EC 1.2.4.1). Catalysed by pyruvate dehydrogenase E1 component subunit alpha: PDHA1, 127562789; pyruvate dehydrogenase E1 component subunit beta: PDHB.
3) [Dihydrolipoyllysine-residue acetyltransferase] S-acetyldihydrolipoyllysine <=> Acetyl-CoA + Enzyme N6-(dihydrolipoyl)lysine. Acetyl-CoA + Enzyme N6-(dihydrolipoyl)lysine <=> CoA + [Dihydrolipoyllysine-residue acetyltransferase] S-acetyldihydrolipoyllysine (R02569, EC 2.3.1.12). Catalysed by pyruvate dehydrogenase E2 component (dihydrolipoyllysine-residue acetyltransferase): DLAT (127554977).
* Alternative to steps 1-3: Pyruvate => Acetyl-CoA. Pyruvate + CoA + NAD+ <=> Acetyl-CoA + CO2 + NADH + H+ (R00209, EC 1.2.1.104). Catalysed by pyruvate dehydrogenase E1 component subunit alpha: PDHA1, 127562789; pyruvate dehydrogenase E1 component subunit beta: PDHB; dihydrolipoyl dehydrogenase: DLD; pyruvate dehydrogenase E2 component (dihydrolipoyllysine-residue acetyltransferase): DLAT.
4) Enzyme N6-(dihydrolipoyl)lysine <=> Enzyme N6-(lipoyl)lysine. Reaction R07618 (DLD), as in step 3 of module M00011.

[Further reactions]
* Acetyl-CoA + Oxaloacetate <=> Citrate. ATP + Citrate + CoA <=> ADP + Orthophosphate + Acetyl-CoA + Oxaloacetate (R00352, EC 2.3.3.8). Catalysed by ATP citrate (pro-S)-lyase: ACLY (127560139).
* Oxaloacetate => Phosphoenolpyruvate. GTP + Oxaloacetate <=> GDP + Phosphoenolpyruvate + CO2 (R00431, EC 4.1.1.32). Catalysed by phosphoenolpyruvate carboxykinase (GTP): PCK1 (127548953), PCK2 (127551073).
* Oxaloacetate => Phosphoenolpyruvate. ITP + Oxaloacetate <=> IDP + Phosphoenolpyruvate + CO2 (R00726, EC 4.1.1.32). Catalysed by phosphoenolpyruvate carboxykinase (GTP): PCK1, PCK2.
* Pyruvate => Oxaloacetate. ATP + Pyruvate + HCO3- <=> ADP + Orthophosphate + Oxaloacetate (R00344, EC 6.4.1.1). Catalysed by pyruvate carboxylase: PC (127541890).

[Modules complete in this genome]
* Citrate cycle, first carbon oxidation, oxaloacetate => 2-oxoglutarate (M00010)
* Citrate cycle, second carbon oxidation, 2-oxoglutarate => oxaloacetate (M00011)
* Gluconeogenesis, oxaloacetate => fructose-6P (M00003)
* Pyruvate oxidation, pyruvate => acetyl-CoA (M00307)
